Organism: Bifidobacterium callitrichos. Proteins placed by automatic annotation (unreviewed entries).

Sub-pathway: isopentenyl diphosphate from 1-deoxy-D-xylulose 5-phosphate
Step 1 of 6: 1-deoxy-D-xylulose-5-phosphate reductoisomerase (EC 1.1.1.267). Genes: dxr (CPA40_06075, A0A2T3GAD9)
  2-C-methyl-D-erythritol 4-phosphate + NADP(+) = 1-deoxy-D-xylulose 5-phosphate + NADPH + H(+) [RHEA:13717]
Step 2 of 6: 2-C-methyl-D-erythritol 4-phosphate cytidylyltransferase (EC 2.7.7.60). Genes: ispD (CPA40_04975, A0A2T3GAV1)
  2-C-methyl-D-erythritol 4-phosphate + CTP + H(+) = 4-CDP-2-C-methyl-D-erythritol + diphosphate [RHEA:13429]
Step 3 of 6: 4-(cytidine 5'-diphospho)-2-C-methyl-D-erythritol kinase (EC 2.7.1.148). Genes: ispE (CPA40_09025, A0A2T3G8K2)
  4-CDP-2-C-methyl-D-erythritol + ATP = 4-CDP-2-C-methyl-D-erythritol 2-phosphate + ADP + H(+) [RHEA:18437]
Step 4 of 6: 2-C-methyl-D-erythritol 2,4-cyclodiphosphate synthase (EC 4.6.1.12). Genes: ispF (CPA40_01110, A0A2T3GD98)
  4-CDP-2-C-methyl-D-erythritol 2-phosphate = 2-C-methyl-D-erythritol 2,4-cyclic diphosphate + CMP [RHEA:23864]
Step 5 of 6: (E)-4-hydroxy-3-methylbut-2-enyl-diphosphate synthase (flavodoxin) (EC 1.17.7.3). Genes: ispG (CPA40_06070, A0A2T3GAG7)
  (2E)-4-hydroxy-3-methylbut-2-enyl diphosphate + oxidized [flavodoxin] + H2O + 2 H(+) = 2-C-methyl-D-erythritol 2,4-cyclic diphosphate + reduced [flavodoxin] [RHEA:43604]
Step 6 of 6: 4-hydroxy-3-methylbut-2-enyl diphosphate reductase (EC 1.17.7.4). Genes: ispH (CPA40_00470, A0A2T3GCY2)
  dimethylallyl diphosphate + 2 oxidized [2Fe-2S]-[ferredoxin] + H2O = (2E)-4-hydroxy-3-methylbut-2-enyl diphosphate + 2 reduced [2Fe-2S]-[ferredoxin] + 2 H(+) [RHEA:24825]
  isopentenyl diphosphate + 2 oxidized [2Fe-2S]-[ferredoxin] + H2O = (2E)-4-hydroxy-3-methylbut-2-enyl diphosphate + 2 reduced [2Fe-2S]-[ferredoxin] + 2 H(+) [RHEA:24488]

Pathway: isopentenyl diphosphate biosynthesis via DXP pathway (isoprenoid biosynthesis) in Bifidobacterium callitrichos.
